Degradation of GLI1 by the proteasome

Organism: Gallus gallus
Source: Reactome R-GGA-5610780

Inferred computationally, by protein orthology, from the curated human pathway; names of forms and residue numbers follow that pathway's proteins.

Part of: Hedgehog 'off' state

Evidence (PubMed): 10075717, 12361967, 10725236, 21921029, 17283082

Steps in order:

1. NUMB binds ITCH
Equation: ITCH(1-903) [cytosol] + NUMB [plasma membrane] -> NUMB:ITCH [cytosol]
Where:
  NUMB:ITCH = complex of ITCH(1-903), NUMB
Evidence (PubMed): 17115028, 20818436
Followed by: step 2
Leads on, in another pathway, to: NUMB:ITCH binds GLI1 (in Hedgehog 'on' state)

2. NUMB:ITCH bind and ubiquitnate GLI1
Equation: pS-GLI1:SUFU [ciliary base] + NUMB:ITCH [cytosol] -> NUMB:ITCH:ub-pS-GLI1:SUFU [cytosol]
Catalyst: NUMB:ITCH [cytosol], ubiquitin protein ligase activity (active unit: ITCH(1-903)) (EC 2.3.2.-)
Where:
  pS-GLI1:SUFU = complex of pS-GLI1, SUFU
  pS-GLI1: with O-phospho-L-serine
  NUMB:ITCH:ub-pS-GLI1:SUFU = complex of SUFU, NUMB:ITCH, ub-pS-GLI1
  ub-pS-GLI1: with O-phospho-L-serine, ubiquitinylated lysine
Evidence (PubMed): 17115028, 20818436
Followed by: step 3

3. GLI1 is degraded by the proteasome after ubiquitination by ITCH
Equation: NUMB:ITCH:ub-pS-GLI1:SUFU -> NUMB:ITCH + SUFU
Takes place in: cytosol
Catalyst: 26S proteasome, endopeptidase activity
Where:
  26S proteasome = complex of 19S regulatory particle, 20S core particle
  19S regulatory particle = complex of 19S RP base, 19S RP lid
  19S RP base = complex of PSMC4:PSMC5, PSMC3:PSMC6, PSMD1, PSMC2:PSMC1:PSMD2, ADRM1
  PSMC4:PSMC5 = complex of Ghost homologue of PSMC4, PSMC5
  PSMC3:PSMC6 = complex of PSMC3, PSMC6
  PSMC2:PSMC1:PSMD2 = complex of PSMC2:PSMC1, PSMD2
  PSMC2:PSMC1 = complex of PSMC2 (RCJMB04_2j13), PSMC1
  19S RP lid = complex of 19S RP lid particle 2, PSMD8
  19S RP lid particle 2 = complex of 19S RP Lid Module 1, 19S RP lid particle 3
  19S RP Lid Module 1 = complex of PSMD7:PSMD12:PSMD13:PSMD14, PSMD11
  PSMD7:PSMD12:PSMD13:PSMD14 = complex of PSMD7, PSMD12, PSMD13, PSMD14
  19S RP lid particle 3 = complex of PSMD3, Ghost homologue of SEM1, PSMD6
  20S core particle = complex of 2 20S CP outer ring, 2 20S CP inner ring
  20S CP outer ring = complex of PSMA7, PSMA2, PSMA3 (RCJMB04_6b22), PSMA6, PSMA5, PSMA1, Ghost homologue of PSMA4
  20S CP inner ring = complex of Ghost homologue of PSMB3, PSMB1, cpsmb7, Ghost homologue of PSMB6, Ghost homologue of PSMB5, Ghost homologue of PSMB2, PSMB4
Evidence (PubMed): 17115028, 16421275, 20818436

4. SCF(beta-TrCP) ubiquitinates p-GLI1
Equation: pS-GLI1:SUFU [ciliary base] + ubiquitin [cytosol] -> ub-pS-GLI1:SUFU [ciliary base]
Catalyst: BTRC:CUL1:RBX1:SKP1 [cytosol], ubiquitin-protein transferase activity (EC 6.3.2.19)
Where:
  ubiquitin = any of UBA52(1-76), ubiquitin (RPS27A), RPS27A(1-76)
  ub-pS-GLI1:SUFU = complex of SUFU, ub-pS-GLI1
  BTRC:CUL1:RBX1:SKP1 = complex of Ghost homologue of SKP1, BTRC, RBX1, CUL1
Evidence (PubMed): 16421275
Followed by: step 5

5. GLI1 is degraded by the proteasome after ubiquitination by beta-TrCP
Equation: ub-pS-GLI1:SUFU [ciliary base] -> SUFU [cytosol]
Catalyst: 26S proteasome [cytosol], endopeptidase activity
Evidence (PubMed): 17115028, 16421275, 20818436

Members (34): ADRM1, BTRC, CUL1, GLI1, ITCH, NUMB, PSMA1, PSMA2, PSMA5, PSMA6, PSMA7, PSMB1, PSMB4, PSMC1, PSMC3, PSMC5, PSMC6, PSMD1, PSMD11, PSMD12, PSMD13, PSMD14, PSMD2, PSMD3, PSMD6, PSMD7, PSMD8, RBX1, RCJMB04_2j13, RCJMB04_6b22, RPS27A, SUFU, UBA52, cpsmb7